FAD biosynthesis in Natronobacterium lacisalsi AJ5

Class: Cofactor biosynthesis. Proteins placed by automatic annotation (unreviewed entries).

Sub-pathway: FAD from FMN
Step 1 of 1: FAD synthase (EC 2.7.7.2). Genes: ribL (C445_10082, M0LFY7)
  FMN + ATP + H(+) = FAD + diphosphate [RHEA:17237]
